# Propanoate metabolism - Gorilla gorilla gorilla (western lowland gorilla)
KEGG pathway ggo00640
Organism: Gorilla gorilla gorilla (western lowland gorilla) (Eukaryotes > Animals > Mammals > Primates)
Derived from the reference map by orthology, which does not show that the pathway is active here.
Class: Metabolism > Carbohydrate metabolism

## Propanoyl-CoA metabolism, propanoyl-CoA => succinyl-CoA (module M00741, complete in this genome)
1. Propanoyl-CoA => (S)-Methylmalonyl-CoA. ATP + Propanoyl-CoA + HCO3- <=> ADP + Orthophosphate + (S)-Methylmalonyl-CoA (R01859, EC 6.4.1.3). Catalysed by propionyl-CoA carboxylase alpha subunit: PCCA (101127469); propionyl-CoA carboxylase beta subunit: PCCB (101137186).
2. (S)-Methylmalonyl-CoA <=> (R)-Methylmalonyl-CoA. (R)-Methylmalonyl-CoA <=> (S)-Methylmalonyl-CoA (R02765, EC 5.1.99.1). Catalysed by methylmalonyl-CoA/ethylmalonyl-CoA epimerase: MCEE (101149214).
3. (R)-Methylmalonyl-CoA <=> Succinyl-CoA (R00833, EC 5.4.99.2). Catalysed by methylmalonyl-CoA mutase: MMUT (101132198).

## Malonate semialdehyde pathway, propanoyl-CoA => acetyl-CoA (module M00013, partly present)
1. Propanoyl-CoA <=> Propenoyl-CoA. Electron-transferring flavoprotein + Propanoyl-CoA <=> Reduced electron-transferring flavoprotein + Propenoyl-CoA (R04432, EC 1.3.8.1). Catalysed by butyryl-CoA dehydrogenase: ACADS (101139640). Alternatively: Propanoyl-CoA + Oxygen <=> Propenoyl-CoA + Hydrogen peroxide (R12356, EC 1.3.3.6). Catalysed by acyl-CoA oxidase: ACOX3 (101152360), ACOX1 (101145668).
2. Propenoyl-CoA <=> 3-Hydroxypropionyl-CoA. 3-Hydroxypropionyl-CoA <=> Propenoyl-CoA + H2O (R03045, EC 4.2.1.17). Catalysed by enoyl-CoA hydratase: ECHS1 (101144756); enoyl-CoA hydratase / 3-hydroxyacyl-CoA dehydrogenase / 3,2-trans-enoyl-CoA isomerase: EHHADH (101130472); enoyl-CoA hydratase / long-chain 3-hydroxyacyl-CoA dehydrogenase: HADHA (101143053).
3. 3-Hydroxypropionyl-CoA => 3-Hydroxypropanoate. 3-Hydroxypropanoate + CoA <=> 3-Hydroxypropionyl-CoA + H2O (R03158, EC 3.1.2.4). Catalysed by 3-hydroxyisobutyryl-CoA hydrolase: HIBCH (101128664).
4. 3-Hydroxypropanoate <=> 3-Oxopropanoate. Reaction R01608. No gene is listed for this step.
5. 3-Oxopropanoate => Acetyl-CoA. 3-Oxopropanoate + CoA + NAD+ <=> Acetyl-CoA + CO2 + NADH + H+ (R00705, EC 1.2.1.18, 1.2.1.27). Catalysed by malonate-semialdehyde dehydrogenase (acetylating) / methylmalonate-semialdehyde dehydrogenase: ALDH6A1 (101151273). Alternatively: 3-Oxopropanoate + CoA + NADP+ <=> Acetyl-CoA + CO2 + NADPH + H+ (R00706, EC 1.2.1.18). Catalysed by malonate-semialdehyde dehydrogenase (acetylating) / methylmalonate-semialdehyde dehydrogenase: ALDH6A1.

## Further reactions
  Propanoyl-CoA <=> Propionyladenylate. Propionyladenylate + CoA <=> AMP + Propanoyl-CoA (R00926, EC 6.2.1.1, 6.2.1.17). Catalysed by acetyl-CoA synthetase: ACSS1 (101124103), ACSS2 (101149412); propionyl-CoA synthetase: ACSS3 (101143435).
  Propionyladenylate <=> Propanoate. ATP + Propanoate <=> Diphosphate + Propionyladenylate (R01354, EC 6.2.1.1, 6.2.1.17). Catalysed by acetyl-CoA synthetase: ACSS1, ACSS2; propionyl-CoA synthetase: ACSS3.
  Thiamin diphosphate + 2-Oxobutanoate => 2-(alpha-Hydroxypropyl)thiamine diphosphate. 2-Oxobutanoate + Thiamin diphosphate <=> 2-(alpha-Hydroxypropyl)thiamine diphosphate + CO2 (R10996, EC 1.2.4.4). Catalysed by 2-oxoisovalerate dehydrogenase E1 component subunit beta: BCKDHB (101132793).
  2-(alpha-Hydroxypropyl)thiamine diphosphate + Enzyme N6-(lipoyl)lysine <=> Enzyme N6-(S-propyldihydrolipoyl)lysine + Thiamin diphosphate (R10997, EC 1.2.4.4). Catalysed by 2-oxoisovalerate dehydrogenase E1 component subunit beta: BCKDHB.
  Enzyme N6-(S-propyldihydrolipoyl)lysine => Enzyme N6-(dihydrolipoyl)lysine + Propanoyl-CoA. Propanoyl-CoA + Enzyme N6-(dihydrolipoyl)lysine <=> CoA + Enzyme N6-(S-propyldihydrolipoyl)lysine (R10998, EC 2.3.1.168). Catalysed by 2-oxoisovalerate dehydrogenase E2 component (dihydrolipoyl transacylase): DBT (101149784).
  Enzyme N6-(dihydrolipoyl)lysine => Enzyme N6-(lipoyl)lysine. Enzyme N6-(dihydrolipoyl)lysine + NAD+ <=> Enzyme N6-(lipoyl)lysine + NADH + H+ (R07618, EC 1.8.1.4). Catalysed by dihydrolipoyl dehydrogenase: DLD (101133553).
  beta-Alanine <=> 3-Oxopropanoate. beta-Alanine + 2-Oxoglutarate <=> 3-Oxopropanoate + L-Glutamate (R00908, EC 2.6.1.19). Catalysed by 4-aminobutyrate aminotransferase / (S)-3-amino-2-methylpropionate transaminase: ABAT (101148531).
  Acetyl-CoA => Malonyl-CoA. ATP + Acetyl-CoA + HCO3- <=> ADP + Orthophosphate + Malonyl-CoA (R00742, EC 6.4.1.2). Catalysed by acetyl-CoA carboxylase / biotin carboxylase 2: ACACB (101135848); acetyl-CoA carboxylase / biotin carboxylase 1: ACACA (101137945).
  Malonyl-CoA => Acetyl-CoA. Malonyl-CoA <=> Acetyl-CoA + CO2 (R00233, EC 4.1.1.9). Catalysed by malonyl-CoA decarboxylase: MLYCD (101136977).
  (S)-Methylmalonyl-CoA => Propanoyl-CoA. (S)-Methylmalonyl-CoA <=> Propanoyl-CoA + CO2 (R00923, EC 4.1.1.-). Catalysed by ethylmalonyl-CoA/methylmalonyl-CoA decarboxylase: ECHDC1 (101134705).
  (S)-Methylmalonate semialdehyde => Propanoyl-CoA. (S)-Methylmalonate semialdehyde + CoA + NAD+ <=> Propanoyl-CoA + CO2 + NADH + H+ (R00935, EC 1.2.1.27). Catalysed by malonate-semialdehyde dehydrogenase (acetylating) / methylmalonate-semialdehyde dehydrogenase: ALDH6A1.
  Succinate <=> Succinyl-CoA. GTP + Succinate + CoA <=> GDP + Orthophosphate + Succinyl-CoA (R00432, EC 6.2.1.4). Catalysed by succinyl-CoA synthetase alpha subunit: SUCLG1 (101143056); succinyl-CoA synthetase beta subunit: SUCLG2 (101127943), SUCLA2 (101128782).
  2-Hydroxybutanoic acid <=> 2-Oxobutanoate. 2-Hydroxybutanoic acid + NAD+ <=> 2-Oxobutanoate + NADH + H+ (R01000, EC 1.1.1.27). Catalysed by L-lactate dehydrogenase: LDHAL6A (101147645), LDHAL6B (101147209), LDHB (101133720), 101148215, LDHA (101137282), LDHC (101138644).

## Modules complete in this genome
  Propanoyl-CoA metabolism, propanoyl-CoA => succinyl-CoA (M00741)
